EMBL GEMs Aeromonas salmonicida subsp salmonicida A449: Alanine and Aspartate Metabolism
Organism: Aeromonas salmonicida subsp salmonicida A449
10 reactions and 12 genes.
The model file names no subsystems; reactions are grouped by the subsystem or pathway that their identifiers have in BiGG, VMH, KEGG or MetaCyc, so a group may be only a fragment of its pathway.

1. Alanine racemase (ALAR), EC 5.1.1.1
   L-Alanine <=> D-Alanine  (cytosol)
   Genes: WP_005311825.1 or WP_005314845.1

2. D-Amino acid dehydrogenase (DAAD), EC 1.4.99.1
   D-Alanine + FAD + H2O => FADH2 + Ammonium + Pyruvate  (cytosol)
   Genes: WP_005310937.1

3. L-alanine transaminase (ALATA_L), EC 2.6.1.2
   2-Oxoglutarate + L-Alanine <=> L-Glutamate + Pyruvate  (cytosol)
   Genes: ONZ54_RS09385 [WP_005314784_1]

4. Aspartate transaminase (ASPTA), EC 2.6.1.1
   2-Oxoglutarate + L-Aspartate <=> L-Glutamate + Oxaloacetate  (cytosol)
   Genes: WP_005310025.1 or WP_005320107.1

5. Aspartate semialdehyde dehydrogenase  irreversible (ASADi), EC 1.2.1.11
   4-Phospho-L-aspartate + H+ + NADPH => L-Aspartate 4-semialdehyde + NADP+ + Phosphate  (cytosol)
   Genes: WP_005310917.1

6. L-asparaginase (ASNNpp), EC 3.5.1.38
   L-Asparagine + H2O => L-Aspartate + Ammonium  (periplasm)
   Genes: WP_005314059.1 or ansA [WP_021138095_1]

7. L-asparaginase (ASNN), EC 3.5.1.38
   L-Asparagine + H2O => L-Aspartate + Ammonium  (cytosol)
   Genes: WP_005314059.1 or ansA [WP_021138095_1]

8. Asparagine synthase (glutamine-hydrolysing) (ASNS1), EC 6.3.5.4
   L-Aspartate + ATP + L-Glutamine + H2O => AMP + L-Asparagine + L-Glutamate + H+ + Diphosphate  (cytosol)
   Genes: WP_005310607.1

9. Asparagine synthetase (ASNS2), EC 6.3.1.1
   L-Aspartate + ATP + Ammonium => AMP + L-Asparagine + H+ + Diphosphate  (cytosol)
   Genes: WP_005318480.1

10. L-aspartase (ASPT), EC 4.3.1.1
   L-Aspartate => Fumarate + Ammonium  (cytosol)
   Genes: aspA [WP_005318968_1]

Genes: WP_005311825.1, WP_005314845.1, ONZ54_RS09385, WP_005310917.1, WP_005314059.1, ansA, WP_005310607.1, WP_005318480.1, aspA, WP_005310025.1, WP_005320107.1, WP_005310937.1